# Base excision repair - Prochlorococcus marinus MIT 9303
KEGG pathway pmf03410
Organism: Prochlorococcus marinus MIT 9303 (Prokaryotes > Bacteria > Cyanobacteriota > Prochlorococcus)
The steps and any description are KEGG's general ones. This genome's genes are matched to them by orthology.
Class: Genetic Information Processing > Replication and repair

Base excision repair (BER) is the predominant DNA damage repair pathway for the processing of small base lesions, derived from oxidation and alkylation damages. BER is normally defined as DNA repair initiated by lesion-specific DNA glycosylases and completed by either of the two sub-pathways: short-patch BER where only one nucleotide is replaced and long-patch BER where 2-13 nucleotides are replaced. Each sub-pathway of BER relies on the formation of protein complexes that assemble at the site of the DNA lesion and facilitate repair in a coordinated fashion. This process of complex formation appears to provide an increase in specificity and efficiency to the BER pathway, thereby facilitating the maintenance of genome integrity by preventing the accumulation of highly toxic repair intermediates.

## Genes
nth (P9303_17641): putative endonuclease [K10773; EC 3.2.2.-, 4.2.99.18]
mutY (P9303_01721): probable adenine glycosylase [K03575; EC 3.2.2.31]
P9303_23941: possible Methylpurine-DNA glycosylase (MPG) [K03652; EC 3.2.2.21]
P9303_24061: Hypothetical protein [K03652; EC 3.2.2.21]
mpg (P9303_24181): 3-methyladenine DNA glycosylase [K03652; EC 3.2.2.21]
mutM (P9303_21761): Formamidopyrimidine-DNA glycolase (FAPY-DNA glycolase) [K10563; EC 3.2.2.23, 4.2.99.18]
P9303_14331: Uracil-DNA glycosylase [K21929; EC 3.2.2.27]
xthA (P9303_06981): exodeoxyribonuclease III [K01142; EC 3.1.11.2]
polA (P9303_08691): DNA polymerase I [K02335; EC 2.7.7.7]
recJ (P9303_14521): Serine/threonine specific protein phosphatase [K07462; EC 3.1.-.-]
lig (P9303_29061): NAD-dependent DNA ligase [K01972; EC 6.5.1.2]
